A KEGG organism pathway
Organism: Borrelia turicatae (Prokaryotes > Bacteria > Spirochaetota > Borrelia)
The steps and any description are KEGG's general ones. This genome's genes are matched to them by orthology.

[Interactions and regulation (reference wiring, genes placed by orthology)]
* The complex of BT0669 [cheA]/BT0567 [cheA] + BT0680 [mcp] group (BT0680 [mcp], BT0681 [mcp], BT0578 [mcp], BT0596 [mcp], BT0597 [mcp]) + BT0670 [cheW]/BT0565 [cheW]/BT0312 [cheW] activates BT0672 [cheY]/BT0570 [cheY]/BT0551 [cheY] and BT0415 [cheB]/BT0568 [cheB] by phosphorylation.
* BT0415 [cheB]/BT0568 [cheB] inhibits BT0680 [mcp] group by demethylation.
* BT0414 [cheR]/BT0040 [cheR] activates BT0680 [mcp] group by methylation.
* BT0420 [hk1] activates BT0419 [rrp1] by phosphorylation.
* BT0419 [rrp1] is linked to 3',5'-Cyclic diGMP (relation type not given).

[Genes]
* BT0215: phosphate-binding protein [K02040]
* BT0790A: protease Do [K04771; EC 3.4.21.107]
* BT0147: flagellin [K02406]
* BT0281: chemotaxis MotA protein [K02556]
* BT0437: chromosomal replication initiator protein DnaA [K02313]
* BT0582: D-alanyl-D-alanine carboxypeptidase [K07260; EC 3.4.17.14]
* BT0764: sensor protein HydH [K13533; EC 2.7.13.3]
* BT0184: carbon storage regulator [K03563]
* BT0109: acetyl-CoA acetyltransferase [K00626; EC 2.3.1.9]
* BT0401: sodium:dicarboxylate symporter family protein [K11103]
* BT0414: pili chemotaxis protein methyltransferase CheR-like PilK [K00575; EC 2.1.1.80]
* BT0040: chemotaxis protein methyltransferase [K00575; EC 2.1.1.80]
* BT0680: methyl-accepting chemotaxis protein [K03406]
* BT0681: methyl-accepting chemotaxis protein [K03406]
* BT0578: methyl-accepting chemotaxis protein [K03406]
* BT0596: methyl-accepting chemotaxis protein [K03406]
* BT0597: methyl-accepting chemotaxis protein [K03406]
* BT0670: chemotaxis protein CheW [K03408]
* BT0565: chemotaxis protein CheW [K03408]
* BT0312: chemotaxis protein CheW [K03408]
* BT0669: chemotaxis protein CheA [K03407; EC 2.7.13.3]
* BT0567: chemotaxis protein CheA [K03407; EC 2.7.13.3]
* BT0672: two-component response regulator [K03413]
* BT0570: chemotaxis protein CheY [K03413]
* BT0551: chemotaxis protein CheY [K03413]
* BT0415: protein-glutamate methylesterase [K03412; EC 3.1.1.61, 3.5.1.44]
* BT0568: protein-glutamate methylesterase [K03412; EC 3.1.1.61, 3.5.1.44]
* BT0420: sensory transduction protein kinase [K02489; EC 2.7.13.3]
* BT0419: two-component response regulator [K18444]
* BT0142: outer membrane protein TolC [K12340]

The pathway described above: Two-component system - Borrelia turicatae
KEGG pathway btu02020
Class: Environmental Information Processing > Signal transduction
